Biotin metabolism - Chromobacterium vaccinii
KEGG pathway cvc00780
Organism: Chromobacterium vaccinii (Prokaryotes > Bacteria > Betaproteobacteria > Chromobacterium)
Derived from the reference map by orthology, which does not show that the pathway is active here.
Only part of this genome's gene assignments is listed here.
Class: Metabolism > Metabolism of cofactors and vitamins

[Pimeloyl-ACP biosynthesis, BioC-BioH pathway, malonyl-ACP => pimeloyl-ACP (module M00572, complete in this genome)]
1) Malonyl-[acyl-carrier protein] => Malonyl-[acp] methyl ester. S-Adenosyl-L-methionine + Malonyl-[acyl-carrier protein] <=> S-Adenosyl-L-homocysteine + Malonyl-[acp] methyl ester (R09543, EC 2.1.1.197). Catalysed by malonyl-CoA O-methyltransferase: BKX93_15475.
2) Malonyl-[acp] methyl ester => 3-Ketoglutaryl-[acp] methyl ester. Malonyl-[acp] methyl ester + Malonyl-[acyl-carrier protein] <=> 3-Ketoglutaryl-[acp] methyl ester + CO2 + Acyl-carrier protein (R10115, EC 2.3.1.179). Catalysed by 3-oxoacyl-[acyl-carrier-protein] synthase II: BKX93_07800, BKX93_17575, BKX93_17580.
3) 3-Ketoglutaryl-[acp] methyl ester => 3-Hydroxyglutaryl-[acp] methyl ester. 3-Ketoglutaryl-[acp] methyl ester + NADPH + H+ <=> 3-Hydroxyglutaryl-[acp] methyl ester + NADP+ (R10116, EC 1.1.1.100). Catalysed by 3-oxoacyl-[acyl-carrier protein] reductase: BKX93_03005, fabG (BKX93_07810), BKX93_08755, BKX93_14925, BKX93_17585.
4) 3-Hydroxyglutaryl-[acp] methyl ester => Enoylglutaryl-[acp] methyl ester. 3-Hydroxyglutaryl-[acp] methyl ester <=> Enoylglutaryl-[acp] methyl ester + H2O (R10117, EC 4.2.1.59). Catalysed by 3-hydroxyacyl-[acyl-carrier-protein] dehydratase: BKX93_01000, BKX93_17570.
5) Enoylglutaryl-[acp] methyl ester => Glutaryl-[acp] methyl ester. Enoylglutaryl-[acp] methyl ester + NADPH + H+ <=> Glutaryl-[acp] methyl ester + NADP+ (R10118, EC 1.3.1.10). Catalysed by enoyl-[acyl-carrier protein] reductase I: BKX93_09545, BKX93_21090.
6) Glutaryl-[acp] methyl ester => 3-Ketopimeloyl-[acp] methyl ester. Glutaryl-[acp] methyl ester + Malonyl-[acyl-carrier protein] <=> 3-Ketopimeloyl-[acp] methyl ester + CO2 + Acyl-carrier protein (R10119, EC 2.3.1.179). Catalysed by 3-oxoacyl-[acyl-carrier-protein] synthase II: BKX93_07800, BKX93_17575, BKX93_17580.
7) 3-Ketopimeloyl-[acp] methyl ester => 3-Hydroxypimeloyl-[acp] methyl ester. 3-Ketopimeloyl-[acp] methyl ester + NADPH + H+ <=> 3-Hydroxypimeloyl-[acp] methyl ester + NADP+ (R10120, EC 1.1.1.100). Catalysed by 3-oxoacyl-[acyl-carrier protein] reductase: BKX93_03005, fabG, BKX93_08755, BKX93_14925, BKX93_17585.
8) 3-Hydroxypimeloyl-[acp] methyl ester => Enoylpimeloyl-[acp] methyl ester. 3-Hydroxypimeloyl-[acp] methyl ester <=> Enoylpimeloyl-[acp] methyl ester + H2O (R10121, EC 4.2.1.59). Catalysed by 3-hydroxyacyl-[acyl-carrier-protein] dehydratase: BKX93_01000, BKX93_17570.
9) Enoylpimeloyl-[acp] methyl ester => Pimeloyl-[acyl-carrier protein] methyl ester. Enoylpimeloyl-[acp] methyl ester + NADPH + H+ <=> Pimeloyl-[acyl-carrier protein] methyl ester + NADP+ (R10122, EC 1.3.1.10). Catalysed by enoyl-[acyl-carrier protein] reductase I: BKX93_09545, BKX93_21090.
10) Pimeloyl-[acyl-carrier protein] methyl ester => Pimeloyl-[acyl-carrier protein]. Pimeloyl-[acyl-carrier protein] methyl ester + H2O <=> Pimeloyl-[acyl-carrier protein] + Methanol (R09725, EC 3.1.1.85). Catalysed by pimeloyl-[acyl-carrier protein] methyl ester esterase: BKX93_15470.

[Biotin biosynthesis, pimeloyl-ACP/CoA => biotin (module M00123, complete in this genome)]
1) Pimeloyl-[acyl-carrier protein] => 8-Amino-7-oxononanoate. Pimeloyl-[acyl-carrier protein] + L-Alanine <=> 8-Amino-7-oxononanoate + Acyl-carrier protein + CO2 (R10124, EC 2.3.1.47). Catalysed by 8-amino-7-oxononanoate synthase: BKX93_15455.
2) New starting compound: Pimeloyl-CoA => 8-Amino-7-oxononanoate. Pimeloyl-CoA + L-Alanine <=> 8-Amino-7-oxononanoate + CoA + CO2 (R03210, EC 2.3.1.47). Catalysed by 8-amino-7-oxononanoate synthase: BKX93_15455.
3) 8-Amino-7-oxononanoate => 7,8-Diaminononanoate. S-Adenosyl-L-methionine + 8-Amino-7-oxononanoate <=> S-Adenosyl-4-methylthio-2-oxobutanoate + 7,8-Diaminononanoate (R03231, EC 2.6.1.62). Catalysed by adenosylmethionine---8-amino-7-oxononanoate aminotransferase: BKX93_16395.
4) 7,8-Diaminononanoate => Dethiobiotin. ATP + 7,8-Diaminononanoate + CO2 <=> ADP + Orthophosphate + Dethiobiotin (R03182, EC 6.3.3.3). Catalysed by dethiobiotin synthetase: BKX93_12360.
5) Dethiobiotin => Biotin. Dethiobiotin + Sulfur donor + 2 S-Adenosyl-L-methionine + 2 e- + 2 H+ <=> Biotin + 2 L-Methionine + 2 5'-Deoxyadenosine (R01078, EC 2.8.1.6). Catalysed by biotin synthase: BKX93_15450.

[Further reactions]
  8-Amino-7-(carboxyamino)nonanoate => Dethiobiotin. 8-Amino-7-(carboxyamino)nonanoate + ATP <=> Dethiobiotin + ADP + Orthophosphate (R12934, EC 6.3.3.3). Catalysed by dethiobiotin synthetase: BKX93_12360.
  Biotin => Biotinyl-5'-AMP. ATP + Biotin <=> Diphosphate + Biotinyl-5'-AMP (R01074, EC 6.3.4.15). Catalysed by BirA family transcriptional regulator, biotin operon repressor / biotin---[acetyl-CoA-carboxylase] ligase: BKX93_12940.
  Biotinyl-5'-AMP => Holo-[carboxylase]. Biotinyl-5'-AMP + Apo-[carboxylase] <=> AMP + Holo-[carboxylase] (R05145, EC 6.3.4.15). Catalysed by BirA family transcriptional regulator, biotin operon repressor / biotin---[acetyl-CoA-carboxylase] ligase: BKX93_12940.

[Modules complete in this genome]
  Biotin biosynthesis, pimeloyl-ACP/CoA => biotin (M00123)
  Pimeloyl-ACP biosynthesis, BioC-BioH pathway, malonyl-ACP => pimeloyl-ACP (M00572)
